One subsystem of AGORA2 Staphylococcus cohnii hu 01, a genome-scale metabolic model of Staphylococcus cohnii hu 01, version 2.01: 3 reactions and 15 genes.

1. Superoxide Dismutase, EC 1.15.1.1
   2 H+ + 2 superoxide -> Hydrogen peroxide + O2  (cytosol)
   Genes: (g.213837.CDS.2226 or g.213837.CDS.5454) or g.213837.CDS.2080 or g.213837.CDS.844
   KEGG R00275; MetaNetX MNXR104498

2. hydrogen peroxide reductase (thioredoxin), EC 1.11.1.7
   Hydrogen peroxide + Reduced thioredoxin -> 2 H2O + Oxidized thioredoxin  (cytosol)
   Genes: g.213837.CDS.1892 or g.213837.CDS.905 or g.213837.CDS.3398 or g.213837.CDS.1799 or g.213837.CDS.4573 or g.213837.CDS.357 or g.213837.CDS.5025
   MetaNetX MNXR84323

3. Hydrogen-Peroxide:Hydrogen-Peroxide Oxidoreductase Ec:1.11.1.6
   2 Hydrogen peroxide -> 2 H2O + O2  (cytosol)
   Genes: (g.213837.CDS.1182 or g.213837.CDS.1698 or g.213837.CDS.2285 or g.213837.CDS.4042) or (g.213837.CDS.4042 or g.213837.CDS.1182 or g.213837.CDS.2285 or g.213837.CDS.1698)
   MetaNetX MNXR1045

Subsystem: ROS detoxification